Organism: Quercus lobata
Source: MapMan bin assignment (PLAZA 5.0)

Genes assigned to this bin (6):
- LOC115974847 (ATP-dependent caseinolytic (Clp) protease/crotonase family protein)
- LOC115983273 (3-hydroxyisobutyryl-CoA hydrolase 1-like)
- LOC115986561 (3-hydroxyisobutyryl-CoA hydrolase-like protein 1, mitochondrial)
- LOC115986596 (3-hydroxyisobutyryl-CoA hydrolase 1-like)
- LOC115988008 (3-hydroxyisobutyryl-CoA hydrolase 1-like)
- QL04p024303

MapMan bin: Amino acid metabolism > degradation > branched-chain amino acid > 3-hydroxyisobutyryl-CoA hydrolase (CHY)
Identifier: 4.2.7.4
Parent bin: Amino acid metabolism > degradation > branched-chain amino acid
